Organism: Hyphomonas neptunium ATCC 15444. Proteins placed by automatic annotation (unreviewed entries).

Other members. Genes: nirB (HNE_2234, Q0C013)

Pathway: nitrate reduction (assimilation) (nitrogen metabolism) in Hyphomonas neptunium ATCC 15444.
